A KEGG organism pathway
Organism: Cupriavidus necator N-1 (Prokaryotes > Bacteria > Betaproteobacteria > Cupriavidus)
Derived from the reference map by orthology, which does not show that the pathway is active here.

Genes:
* rpoB (CNE_1c34430): DNA-directed RNA polymerase subunit beta [K03043; EC 2.7.7.6]
* rpoC (CNE_1c34420): DNA-directed RNA polymerase subunit beta' [K03046; EC 2.7.7.6]
* rpoA (CNE_1c33990): DNA-directed RNA polymerase subunit alpha [K03040; EC 2.7.7.6]
* rpoZ (CNE_1c09040): DNA-directed RNA polymerase subunit omega [K03060; EC 2.7.7.6]

Name of this pathway: RNA polymerase - Cupriavidus necator N-1
KEGG pathway cnc03020
Class: Genetic Information Processing > Transcription
